Phospholipid biosynthesis I

Organism: Rosa chinensis
Source: Plant Reactome R-RCH-1119402; GO: phospholipid biosynthetic process (GO:0008654)

Inferred computationally, by protein orthology, from the curated rice pathway; names of forms and residue numbers follow that pathway's proteins.

Part of: Fatty acid and lipid metabolism

Steps, following the curated links (steps without a link are placed after those that make their inputs):

Step 1. G3P from DHAP
Equation: DHAP + H+ + NAD(P)H -> G3P + NAD(P)+
Location: cytosol
Where:
  DHAP = glycerone phosphate(2-)
  G3P = sn-glycerol 3-phosphate(2-)

Step 2. Synthesis of 1-acyl-sn-glycerol-3-phosphate
Equation: G3P + acyl-CoA -> 1-acyl LPA + CoA-SH
Location: cytosol
Catalyst: LOC112168753 [endoplasmic reticulum membrane], glycerol-3-phosphate O-acyltransferase activity (EC 2.3.1.15)
Where:
  1-acyl LPA = 1-acyl-sn-glycerol 3-phosphate
  CoA-SH = coenzyme A(4-)

Step 3. Synthesis of phosphatidic acid
Equation: 1-acyl LPA + acyl-CoA -> PA + CoA-SH
Location: cytosol
Catalyst: Homologues of 1-acylglycerol-3-phosphate acyltransferase [endoplasmic reticulum membrane], 1-acylglycerol-3-phosphate O-acyltransferase activity (EC 2.3.1.51)
Where:
  PA = phosphatidate(2-)
  Homologues of 1-acylglycerol-3-phosphate acyltransferase = any of LOC121048857, LOC112176881, RchiOBHm_Chr4g0396181, LOC112193152, LOC112187085, LOC112187084
Leads to: step 4

Step 4. CDP-DAG synthesis
Equation: CTP [cytosol] + PA [cytosol] -> CDP-DAG [endoplasmic reticulum membrane] + PPi [cytosol]
Catalyst: Homologues of phosphatidate cytidylyltransferase [endoplasmic reticulum membrane], phosphatidate cytidylyltransferase activity (EC 2.7.7.41)
Where:
  CDP-DAG = CDP-diacylglycerol(2-)
  Homologues of phosphatidate cytidylyltransferase = any of LOC112202727, LOC112167230
Leads to: step 5
Leads on, in another pathway, to: CDP-diacylglycerol+glycerol-3-phosphate-->phosphatidylglycerol phosphate+CMP (in Cardiolipin biosynthesis)

Step 5. Synthesis of phosphatidylserine
Equation: L-Ser [cytosol] + CDP-DAG [endoplasmic reticulum membrane] -> CMP [cytosol] + PS [endoplasmic reticulum membrane]
Catalyst: LOC112197466 [endoplasmic reticulum membrane], CDP-diacylglycerol-serine O-phosphatidyltransferase activity (EC 2.7.8.8)
Where:
  L-Ser = L-serine zwitterion
  CMP = cytidine 5'-monophosphate(2-)
  PS = 3-sn-phosphatidyl-L-serine

Step 6. Decarboxylation of phosphatidylserine
Equation: PS [mitochondrial inner membrane] -> PE [mitochondrial inner membrane] + CO2 [mitochondrial matrix]
Catalyst: Phosphatidylserine decarboxylase [mitochondrial inner membrane], phosphatidylserine decarboxylase activity (EC 4.1.1.65)
Where:
  PE = phosphatidylethanolamine zwitterion
  Phosphatidylserine decarboxylase = any of LOC112179832, LOC112180503

Step 7. Synthesis of 1-acyl-sn-glycerol-3-phosphate
Equation: acyl-CoA [chloroplast stroma] + G3P [chloroplast stroma] -> 1-acyl-sn-glycerol-3-phosphate [chloroplast envelope] + CoA-SH [chloroplast stroma]
Catalyst: LOC112176102 [chloroplast stroma], glycerol-3-phosphate O-acyltransferase activity (EC 2.3.1.15)

Step 8. Synthesis of phosphatidic acid
Equation: 1-acyl-sn-glycerol-3-phosphate [chloroplast envelope] + acyl-CoA [chloroplast stroma] -> PA [chloroplast envelope] + CoA-SH [chloroplast stroma]
Catalyst: 1-acylglycerol-3-phosphate O-acyltransferase [chloroplast envelope], 1-acylglycerol-3-phosphate O-acyltransferase activity (EC 2.3.1.51)
Where:
  1-acylglycerol-3-phosphate O-acyltransferase = any of LOC112188052, Homologues of 1-acylglycerol-3-phosphate acyltransferase

Step 9. DHAP from G3P
Equation: G3P + NAD(P)+ -> DHAP + H+ + NAD(P)H
Location: cytosol
Catalyst: Glycerol-3-phosphate dehydrogenase, glycerol-3-phosphate dehydrogenase [NAD(P)+] activity (EC 1.1.1.94)
Where:
  Glycerol-3-phosphate dehydrogenase = any of LOC112187489, Homologues of Glycerol-3-phosphate dehydrogenase
  Homologues of Glycerol-3-phosphate dehydrogenase = any of LOC112192570, LOC112195359

Members (19): LOC112167230, LOC112168753, LOC112169473, LOC112174654, LOC112176102, LOC112176881, LOC112179832, LOC112180503, LOC112187084, LOC112187085, LOC112187489, LOC112188052, LOC112192570, LOC112193152, LOC112195359, LOC112197466, LOC112202727, LOC121048857, RchiOBHm_Chr4g0396181